RNA biosynthesis > RNA polymerase II-dependent transcription > RNA polymerase-II phosphorylation/dephosphorylation > CTDK-I protein kinase complex
Brachypodium distachyon, MapMan bin assignment (PLAZA 5.0)

Identifier: 15.3.2.1
Parent bin: RNA biosynthesis > RNA polymerase II-dependent transcription > RNA polymerase-II phosphorylation/dephosphorylation
Child terms with annotated genes: RNA biosynthesis > RNA polymerase II-dependent transcription > RNA polymerase-II phosphorylation/dephosphorylation > CTDK-I protein kinase complex > catalytic component CDKC-1/CTK1 (3); RNA biosynthesis > RNA polymerase II-dependent transcription > RNA polymerase-II phosphorylation/dephosphorylation > CTDK-I protein kinase complex > T-class cyclin regulatory component (2)

RNA biosynthesis > RNA polymerase II-dependent transcription > RNA polymerase-II phosphorylation/dephosphorylation > CTDK-I protein kinase complex > catalytic component CDKC-1/CTK1 (3):
Bradi2g61310, LOC100824403, LOC100836145

RNA biosynthesis > RNA polymerase II-dependent transcription > RNA polymerase-II phosphorylation/dephosphorylation > CTDK-I protein kinase complex > T-class cyclin regulatory component (2):
LOC100845488, LOC100829376
